major CHO metabolism > degradation > sucrose > hexokinase
Eucalyptus grandis, MapMan bin assignment (MapMan 3, Phytozome 201)

Identifier: 2.2.1.4
Parent bin: major CHO metabolism > degradation > sucrose

Genes assigned to this bin (6):
LOC104438216 LOC104436225 LOC104439047 EUGRSUZ_C00569 LOC104436555 EUGRSUZ_B03711
